Organism: Pelodiscus sinensis. Proteins placed by automatic annotation (unreviewed entries).

Other members. Genes: ACACB (K7FB52), ENSPSIG00000011010.1 (K7FXF6)

Pathway: malonyl-CoA biosynthesis (lipid metabolism) in Pelodiscus sinensis.
